Pathway: Ribosome biogenesis in eukaryotes - Desmodus rotundus (common vampire bat)
KEGG pathway dro03008
Organism: Desmodus rotundus (common vampire bat) (Eukaryotes > Animals > Mammals > Chiroptera)
Derived from the reference map by orthology, which does not show that the pathway is active here.
Class: Genetic Information Processing > Translation

Genes
  POP1 (112315501): ribonucleases P/MRP protein subunit POP1 [K01164; EC 3.1.26.5]
  112296599: 5S ribosomal RNA [K01981]
  112305402: 5.8S ribosomal RNA [K01986]
  CSNK2A2 (112296650): casein kinase II subunit alpha' [K03097; EC 2.7.11.1]
  CSNK2A1 (112303577): casein kinase II subunit alpha [K03097; EC 2.7.11.1]
  CSNK2B (112302356): casein kinase II subunit beta [K03115]
  EIF6 (112304191): eukaryotic translation initiation factor 6 [K03264]
  POP5 (112310673): ribonuclease P/MRP protein subunit POP5 [K03537; EC 3.1.26.5]
  POP4 (112296694): ribonuclease P protein subunit p29 isoform X1 [K03538; EC 3.1.26.5]
  RPP30 (112307337): ribonuclease P protein subunit p30 [K03539; EC 3.1.26.5]
  DROSHA (112320985): LOW QUALITY PROTEIN: ribonuclease 3 [K03685; EC 3.1.26.3]
  GTPBP4 (112323114): nucleolar GTP-binding protein 1 [K06943]
  RIOK1 (112297536): serine/threonine-protein kinase RIO1 [K07178; EC 2.7.11.1]
  RIOK2 (112307211): serine/threonine-protein kinase RIO2 [K07179; EC 2.7.11.1]
  NMD3 (112307152): 60S ribosomal export protein NMD3 [K07562]
  112308882: GTP-binding nuclear protein Ran-like [K07936]
  RAN (112310778): GTP-binding nuclear protein Ran [K07936]
  RCL1 (112299745): RNA 3'-terminal phosphate cyclase-like protein [K11108]
  GAR1 (112321406): H/ACA ribonucleoprotein complex subunit 1 [K11128]
  NHP2 (112320369): H/ACA ribonucleoprotein complex subunit 2 [K11129]
  NOP10 (112311395): H/ACA ribonucleoprotein complex subunit 3 [K11130]
  DKC1 (112308164): H/ACA ribonucleoprotein complex subunit 4 [K11131; EC 5.4.99.-]
  112316194: H/ACA ribonucleoprotein complex subunit 4 [K11131; EC 5.4.99.-]
  NOB1 (112300783): RNA-binding protein NOB1 [K11883]
  XRN2 (112304193): 5'-3' exoribonuclease 2 isoform X1 [K12619; EC 3.1.13.-]
  SNU13 (112321729): NHP2-like protein 1 [K12845]
  REXO2 (112314187): oligoribonuclease, mitochondrial [K13288; EC 3.1.-.-]
  112296854: nuclear RNA export factor 2-like [K14284]
  NXF3 (112296855): nuclear RNA export factor 3 [K14284]
  NXF1 (112317185): nuclear RNA export factor 1 [K14284]
  NXF5 (112321362): nuclear RNA export factor 5 isoform X1 [K14284]
  NXT2 (112296892): NTF2-related export protein 2 [K14285]
  NXT1 (112303956): NTF2-related export protein 1 [K14285]
  XPO1 (112297894): exportin-1 [K14290]
  112296605: small nucleolar RNA U3 [K14483]
  112297449: small nucleolar RNA U3 [K14483]
  112297450: small nucleolar RNA U3 [K14483]
  112297451: small nucleolar RNA U3 [K14483]
  112297663: small nucleolar RNA U3 [K14483]
  112299071: small nucleolar RNA U3 [K14483]
  112299076: small nucleolar RNA U3 [K14483]
  112299680: small nucleolar RNA U3 [K14483]
  112299945: small nucleolar RNA U3 [K14483]
  112299946: small nucleolar RNA U3 [K14483]
  112300524: small nucleolar RNA U3 [K14483]
  112302921: small nucleolar RNA U3 [K14483]
  112302922: small nucleolar RNA U3 [K14483]
  112303136: small nucleolar RNA U3 [K14483]
  112303137: small nucleolar RNA U3 [K14483]
  112304281: small nucleolar RNA U3 [K14483]
  112307233: small nucleolar RNA U3 [K14483]
  112308104: small nucleolar RNA U3 [K14483]
  112308966: small nucleolar RNA U3 [K14483]
  112309445: small nucleolar RNA U3 [K14483]
  112309653: small nucleolar RNA U3 [K14483]
  112309660: small nucleolar RNA U3 [K14483]
  112310007: small nucleolar RNA U3 [K14483]
  112312158: small nucleolar RNA U3 [K14483]
  112313187: small nucleolar RNA U3 [K14483]
  112313916: small nucleolar RNA U3 [K14483]
  112314092: small nucleolar RNA U3 [K14483]
  112314695: small nucleolar RNA U3 [K14483]
  112316499: small nucleolar RNA U3 [K14483]
  112316600: small nucleolar RNA U3 [K14483]
  112318379: small nucleolar RNA U3 [K14483]
  112318690: small nucleolar RNA U3 [K14483]
  112320884: small nucleolar RNA U3 [K14483]
  112321563: small nucleolar RNA U3 [K14483]
  112322304: small nucleolar RNA U3 [K14483]
  112323061: small nucleolar RNA U3 [K14483]
  112323062: small nucleolar RNA U3 [K14483]
  NAT10 (112303385): RNA cytidine acetyltransferase [K14521; EC 2.3.1.-]
  RPP38 (112322532): ribonuclease P protein subunit p38 [K14523; EC 3.1.26.5]
  RPP25 (112301634): ribonuclease P protein subunit p25 [K14525; EC 3.1.26.5]
  RPP25L (112304488): ribonuclease P protein subunit p25-like protein [K14525; EC 3.1.26.5]
  POP7 (112315023): ribonuclease P protein subunit p20 isoform X1 [K14527; EC 3.1.26.5]
  RPP40 (112297628): ribonuclease P protein subunit p40 [K14530; EC 3.1.26.5]
  EFL1 (112305903): elongation factor-like GTPase 1 [K14536; EC 3.6.5.-]
  GNL2 (112299362): nucleolar GTP-binding protein 2 [K14537]
  GNL3 (112301229): guanine nucleotide-binding protein-like 3 [K14538]
  GNL3L (112308167): guanine nucleotide-binding protein-like 3-like protein isoform X1 [K14538]
  LSG1 (112300996): large subunit GTPase 1 homolog [K14539; EC 3.6.1.-]
  NOL6 (112304567): nucleolar protein 6 [K14544]
  RRP7A (112321732): ribosomal RNA-processing protein 7 homolog A isoform X1 [K14545]
  WDR43 (112297803): WD repeat-containing protein 43 isoform X1 [K14546]
  UTP4 (112300792): U3 small nucleolar RNA-associated protein 4 homolog [K14548]
  UTP15 (112307539): U3 small nucleolar RNA-associated protein 15 homolog [K14549]
  HEATR1 (112305899): HEAT repeat-containing protein 1 [K14550]
  WDR75 (112307824): WD repeat-containing protein 75 [K14552]
  UTP18 (112316370): U3 small nucleolar RNA-associated protein 18 homolog [K14553]
  WDR36 (112307151): WD repeat-containing protein 36 isoform X1 [K14554]
  TBL3 (112298295): transducin beta-like protein 3 isoform X1 [K14555]
  WDR3 (112313786): WD repeat-containing protein 3 [K14556]
  UTP6 (112308850): U3 small nucleolar RNA-associated protein 6 homolog [K14557]
  112308891: LOW QUALITY PROTEIN: U3 small nucleolar RNA-associated protein 6 homolog [K14557]
  PWP2 (112306264): periodic tryptophan protein 2 homolog [K14558]
  MPHOSPH10 (112306029): U3 small nucleolar ribonucleoprotein protein MPP10 [K14559]
  IMP3 (112301816): U3 small nucleolar ribonucleoprotein protein IMP3 [K14560]
  IMP4 (112310509): U3 small nucleolar ribonucleoprotein protein IMP4 isoform X1 [K14561]
  TCOF1 (112319700): treacle protein [K14562]
  FBLL1 (112319497): rRNA/tRNA 2'-O-methyltransferase fibrillarin-like protein 1 [K14563; EC 2.1.1.-]
  FBL (112320224): rRNA 2'-O-methyltransferase fibrillarin [K14563; EC 2.1.1.-]
  NOP56 (112303853): nucleolar protein 56 [K14564]
  NOP58 (112307808): nucleolar protein 58 isoform X1 [K14565]
  FCF1 (112311841): rRNA-processing protein FCF1 homolog [K14566]
  UTP14A (112310611): U3 small nucleolar RNA-associated protein 14 homolog A [K14567]
  EMG1 (112321653): ribosomal RNA small subunit methyltransferase NEP1 [K14568; EC 2.1.1.260]
  BMS1 (112305443): ribosome biogenesis protein BMS1 homolog isoform X1 [K14569]
  REXO1 (112312571): RNA exonuclease 1 homolog [K14570; EC 3.1.-.-]
  NVL (112318816): nuclear valosin-containing protein-like isoform X1 [K14571]
  MDN1 (112296954): midasin isoform X1 [K14572]
  RBM28 (112299733): RNA-binding protein 28 [K14573]
  SBDS (112314962): ribosome maturation protein SBDS [K14574]
  112314963: ribosome maturation protein SBDS-like [K14574]
  AFG2A (112312501): spermatogenesis-associated protein 5 [K14575]
  112302082: LOW QUALITY PROTEIN: adenylate kinase isoenzyme 6-like [K18532; EC 2.7.4.3]
  AK6 (112321047): adenylate kinase isoenzyme 6 isoform X1 [K18532; EC 2.7.4.3]
